Protein homeostasis > proteolysis > threonine-type peptidase activities
Tripterygium wilfordii, MapMan bin assignment (PLAZA 5.0)

Identifier: 19.4.4
Parent bin: Protein homeostasis > proteolysis
Child terms with annotated genes: Protein homeostasis > proteolysis > threonine-type peptidase activities > T3-class gamma-glutamyl transpeptidase (GGT) (2)

Protein homeostasis > proteolysis > threonine-type peptidase activities > T3-class gamma-glutamyl transpeptidase (GGT) (2):
- TWI32G0441
- TWI74G1427
